Organism: Homo sapiens
Evidence: text mining, prediction, high-throughput screens or automatic expansion of pathway diagrams; not curated as such by hand

Text-mined or predicted regulation:
- Transcription factors without a cited paper, each regulates transcription of [this gene product]: CTCF, PRDM14 [PAZAR, DoRothEA confidence D]

Intercellular roles and location: cell surface, plasma membrane, receptor, transmembrane

Target: OR56A1
Identifier: Q8NGH5
Protein name: Olfactory receptor 56A1